Organism: Cysteiniphilum litorale. Proteins placed by automatic annotation (unreviewed entries).

Sub-pathway: 5-phospho-alpha-D-ribose 1-diphosphate from D-ribose 5-phosphate (route I)
Step 1 of 1: ribose-phosphate diphosphokinase (EC 2.7.6.1). Genes: prs (GCM10010995_09120, A0A8J3E8C2)
  D-ribose 5-phosphate + ATP = 5-phospho-alpha-D-ribose 1-diphosphate + AMP + H(+) [RHEA:15609]

Not placed at a step:
Member: phosphopentomutase (EC 5.4.2.7). Genes: deoB (GCM10010995_10000, A0A8J3E821)
  2-deoxy-alpha-D-ribose 1-phosphate = 2-deoxy-D-ribose 5-phosphate [RHEA:27658]
  alpha-D-ribose 1-phosphate = D-ribose 5-phosphate [RHEA:18793]

Pathway: 5-phospho-alpha-D-ribose 1-diphosphate biosynthesis (metabolic intermediate biosynthesis) in Cysteiniphilum litorale.
